EMBL GEMs Solitalea canadensis DSM 3403: Xylan Metabolism
Organism: Solitalea canadensis DSM 3403
6 reactions and 3 genes.
The model file names no subsystems; reactions are grouped by the subsystem or pathway that their identifiers have in BiGG, VMH, KEGG or MetaCyc, so a group may be only a fragment of its pathway.

1. Alpha-glucuronidase, de-branching xylan (GLCURS1)
   H2O + Xylan (4 backbone units, 1 glcur side chain) <=> D-Glucuronate + Xylotetraose  (cytosol)

2. Exo-xylosidase (XYLOS1)
   3 H2O + Xylotetraose <=> 4 D-Xylose  (cytosol)
   Genes: WP_014679914.1 or WP_014681015.1

3. Exo-xylosidase (XYLOS2)
   2 H2O + Xylotriose <=> 3 D-Xylose  (cytosol)
   Genes: WP_014679914.1 or WP_014681015.1

4. Exo-xylosidase (XYLOS3)
   H2O + Xylobiose <=> 2 D-Xylose  (cytosol)
   Genes: WP_014679914.1 or WP_014681015.1

5. Xylanase (endo-acting) (extracellular) (XYL2e)
   H2O + Xylan (12 backbone units, 3 glcur side chain) => Xylan (4 backbone units, 1 glcur side chain) + Xylan (8 backbone units, 2 glcur side chain)  (extracellular space)
   Genes: WP_014682179.1

6. Xylanase (endo-acting) (extracellular) (XYLe)
   H2O + Xylan (8 backbone units, 2 glcur side chain) => 2 Xylan (4 backbone units, 1 glcur side chain)  (extracellular space)
   Genes: WP_014682179.1